# Folate biosynthesis - Staphylococcus schleiferi 2317-03
KEGG pathway sscz00790
Organism: Staphylococcus schleiferi 2317-03 (Prokaryotes > Bacteria > Bacilli > Staphylococcus)
Derived from the reference map by orthology, which does not show that the pathway is active here.
Class: Metabolism > Metabolism of cofactors and vitamins

PreQ1 biosynthesis, GTP => 7-Aminomethyl-7-deazaguanine (module M00988, complete in this genome)
1. GTP => Formamidopyrimidine nucleoside triphosphate. GTP + H2O <=> Formamidopyrimidine nucleoside triphosphate (R00428, EC 3.5.4.16). Catalysed by GTP cyclohydrolase IB: RN70_11160.
2. Formamidopyrimidine nucleoside triphosphate => 2,5-Diaminopyrimidine nucleoside triphosphate. Formamidopyrimidine nucleoside triphosphate + H2O <=> 2,5-Diaminopyrimidine nucleoside triphosphate + Formate (R05046, EC 3.5.4.16). Catalysed by GTP cyclohydrolase IB: RN70_11160.
3. 2,5-Diaminopyrimidine nucleoside triphosphate <=> 2,5-Diamino-6-(5'-triphosphoryl-3',4'-trihydroxy-2'-oxopentyl)-amino-4-oxopyrimidine (R05048, EC 3.5.4.16). Catalysed by GTP cyclohydrolase IB: RN70_11160.
4. 2,5-Diamino-6-(5'-triphosphoryl-3',4'-trihydroxy-2'-oxopentyl)-amino-4-oxopyrimidine => 7,8-Dihydroneopterin 3'-triphosphate. 7,8-Dihydroneopterin 3'-triphosphate + H2O <=> 2,5-Diamino-6-(5'-triphosphoryl-3',4'-trihydroxy-2'-oxopentyl)-amino-4-oxopyrimidine (R04639, EC 3.5.4.16). Catalysed by GTP cyclohydrolase IB: RN70_11160.
5. 7,8-Dihydroneopterin 3'-triphosphate => 6-Carboxy-5,6,7,8-tetrahydropterin. 7,8-Dihydroneopterin 3'-triphosphate + H2O <=> 6-Carboxy-5,6,7,8-tetrahydropterin + Acetaldehyde + Triphosphate (R09959, EC 4.1.2.50). Catalysed by 6-pyruvoyltetrahydropterin/6-carboxytetrahydropterin synthase: RN70_02320, RN70_10455.
6. 6-Carboxy-5,6,7,8-tetrahydropterin => 7-Carboxy-7-carbaguanine. 6-Carboxy-5,6,7,8-tetrahydropterin <=> 7-Carboxy-7-carbaguanine + Ammonia (R10002, EC 4.3.99.3). Catalysed by 7-carboxy-7-deazaguanine synthase: RN70_10460.
7. 7-Carboxy-7-carbaguanine => 7-Cyano-7-carbaguanine. 2 ATP + Ammonia + 7-Carboxy-7-carbaguanine <=> 2 AMP + 2 Diphosphate + 7-Cyano-7-carbaguanine (R09978, EC 6.3.4.20). Catalysed by 7-cyano-7-deazaguanine synthase: RN70_10450.
8. 7-Cyano-7-carbaguanine => 7-Aminomethyl-7-carbaguanine. 7-Aminomethyl-7-carbaguanine + 2 NADP+ <=> 7-Cyano-7-carbaguanine + 2 NADPH + 2 H+ (R07605, EC 1.7.1.13). Catalysed by 7-cyano-7-deazaguanine reductase: RN70_10360.

Molybdenum cofactor biosynthesis, GTP => molybdenum cofactor (module M00880, complete in this genome)
1. GTP => (8S)-3',8-Cyclo-7,8-dihydroguanosine 5'-triphosphate. GTP + S-Adenosyl-L-methionine + Reduced acceptor <=> (8S)-3',8-Cyclo-7,8-dihydroguanosine 5'-triphosphate + 5'-Deoxyadenosine + L-Methionine + Acceptor (R09394, EC 4.1.99.22). Catalysed by GTP 3',8-cyclase: RN70_03165.
2. (8S)-3',8-Cyclo-7,8-dihydroguanosine 5'-triphosphate => Precursor Z. (8S)-3',8-Cyclo-7,8-dihydroguanosine 5'-triphosphate + H2O <=> Precursor Z + Diphosphate (R11372, EC 4.6.1.17). Catalysed by cyclic pyranopterin monophosphate synthase: RN70_03135.
3. Precursor Z => Molybdopterin. Precursor Z + 2 Thiocarboxy-[sulfur-carrier protein] <=> Molybdopterin + 2 Sulfur-carrier protein (R09395, EC 2.8.1.12). Catalysed by molybdopterin synthase catalytic subunit: RN70_03150.
4. Molybdopterin => Adenylated molybdopterin. ATP + Molybdopterin <=> Diphosphate + Adenylated molybdopterin (R09726, EC 2.7.7.75). Catalysed by molybdopterin adenylyltransferase: RN70_03130.
5. Adenylated molybdopterin => Molybdoenzyme molybdenum cofactor. Adenylated molybdopterin + Molybdate <=> Molybdoenzyme molybdenum cofactor + AMP + H2O (R09735, EC 2.10.1.1). Catalysed by molybdopterin molybdotransferase: RN70_03140.

Tetrahydrofolate biosynthesis, GTP => THF (module M00126, partly present)
1. GTP => Formamidopyrimidine nucleoside triphosphate. Reaction R00428 (RN70_11160), as in step 1 of module M00988.
2. Formamidopyrimidine nucleoside triphosphate => 2,5-Diaminopyrimidine nucleoside triphosphate. Reaction R05046 (RN70_11160), as in step 2 of module M00988.
3. 2,5-Diaminopyrimidine nucleoside triphosphate => 2,5-Diamino-6-(5'-triphosphoryl-3',4'-trihydroxy-2'-oxopentyl)-amino-4-oxopyrimidine. Reaction R05048 (RN70_11160), as in step 3 of module M00988.
4. 2,5-Diamino-6-(5'-triphosphoryl-3',4'-trihydroxy-2'-oxopentyl)-amino-4-oxopyrimidine => 7,8-Dihydroneopterin 3'-triphosphate. Reaction R04639 (RN70_11160), as in step 4 of module M00988.
5. 7,8-Dihydroneopterin 3'-triphosphate => Dihydroneopterin phosphate. Reaction R04638. No gene is listed for this step.
6. Dihydroneopterin phosphate => 7,8-Dihydroneopterin. Reaction R04621. No gene is listed for this step.
7. 7,8-Dihydroneopterin => 6-(Hydroxymethyl)-7,8-dihydropterin. 7,8-Dihydroneopterin <=> Glycolaldehyde + 6-(Hydroxymethyl)-7,8-dihydropterin (R03504, EC 4.1.2.25). Catalysed by 7,8-dihydroneopterin aldolase/epimerase/oxygenase: RN70_11485.
8. 6-(Hydroxymethyl)-7,8-dihydropterin => 6-Hydroxymethyl-7,8-dihydropterin diphosphate. ATP + 6-(Hydroxymethyl)-7,8-dihydropterin <=> AMP + 6-Hydroxymethyl-7,8-dihydropterin diphosphate (R03503, EC 2.7.6.3). Catalysed by 2-amino-4-hydroxy-6-hydroxymethyldihydropteridine diphosphokinase: RN70_11480.
9. From the product of step 7: 6-(Hydroxymethyl)-7,8-dihydropterin => Dihydropteroate. 6-(Hydroxymethyl)-7,8-dihydropterin + 4-Aminobenzoate <=> Dihydropteroate + H2O (R03066, EC 2.5.1.15). Catalysed by dihydropteroate synthase: RN70_11490.
10. From the product of step 8: 6-Hydroxymethyl-7,8-dihydropterin diphosphate => Dihydropteroate. 6-Hydroxymethyl-7,8-dihydropterin diphosphate + 4-Aminobenzoate <=> Diphosphate + Dihydropteroate (R03067, EC 2.5.1.15). Catalysed by dihydropteroate synthase: RN70_11490.
11. Dihydropteroate => Dihydrofolate. ATP + Dihydropteroate + L-Glutamate <=> ADP + Orthophosphate + Dihydrofolate (R02237, EC 6.3.2.12, 6.3.2.17). Catalysed by dihydrofolate synthase / folylpolyglutamate synthase: RN70_05690.
12. Dihydrofolate <=> Tetrahydrofolate. Tetrahydrofolate + NAD+ <=> Dihydrofolate + NADH + H+ (R00936, EC 1.5.1.3). Catalysed by dihydrofolate reductase: RN70_06730. Alternatively: Tetrahydrofolate + NADP+ <=> Dihydrofolate + NADPH + H+ (R00939, EC 1.5.1.3). Catalysed by dihydrofolate reductase: RN70_06730.

Further reactions
GTP => 2,5-Diamino-6-(5-phospho-D-ribosylamino)pyrimidin-4(3H)-one. GTP + 4 H2O <=> Formate + 2,5-Diamino-6-(5-phospho-D-ribosylamino)pyrimidin-4(3H)-one + 2 Orthophosphate (R00425, EC 3.5.4.25). Catalysed by 3,4-dihydroxy 2-butanone 4-phosphate synthase / GTP cyclohydrolase II: RN70_05185.
7,8-Dihydroneopterin 3'-triphosphate => 6-Pyruvoyltetrahydropterin. 7,8-Dihydroneopterin 3'-triphosphate <=> 6-Pyruvoyltetrahydropterin + Triphosphate (R04286, EC 4.2.3.12). Catalysed by 6-pyruvoyltetrahydropterin/6-carboxytetrahydropterin synthase: RN70_02320, RN70_10455.
7,8-Dihydroneopterin => 7,8-Dihydroxanthopterin. 7,8-Dihydroneopterin + Oxygen <=> 7,8-Dihydroxanthopterin + Formate + Glycolaldehyde (R11037, EC 1.13.11.81). Catalysed by 7,8-dihydroneopterin aldolase/epimerase/oxygenase: RN70_11485.
7,8-Dihydroneopterin <=> 7,8-Dihydromonapterin (R11073, EC 5.1.99.8). Catalysed by 7,8-dihydroneopterin aldolase/epimerase/oxygenase: RN70_11485.
Dihydrofolate <=> Folate. Dihydrofolate + NAD+ <=> Folate + NADH + H+ (R02235, EC 1.5.1.3). Catalysed by dihydrofolate reductase: RN70_06730.
Folate => Tetrahydrofolate. Tetrahydrofolate + 2 NAD+ <=> Folate + 2 NADH + 2 H+ (R00937, EC 1.5.1.3). Catalysed by dihydrofolate reductase: RN70_06730.
Tetrahydrofolate <=> THF-L-glutamate. ATP + Tetrahydrofolate + L-Glutamate <=> ADP + Orthophosphate + THF-L-glutamate (R00942, EC 6.3.2.17). Catalysed by dihydrofolate synthase / folylpolyglutamate synthase: RN70_05690.
Folate => Tetrahydrofolate. Tetrahydrofolate + 2 NADP+ <=> Folate + 2 NADPH + 2 H+ (R00940, EC 1.5.1.3). Catalysed by dihydrofolate reductase: RN70_06730.
Dihydrofolate <=> Folate. Dihydrofolate + NADP+ <=> Folate + NADPH + H+ (R02236, EC 1.5.1.3). Catalysed by dihydrofolate reductase: RN70_06730.
7,8-Dihydrobiopterin => Tetrahydrobiopterin. Tetrahydrobiopterin + NADP+ <=> 7,8-Dihydrobiopterin + NADPH + H+ (R11765, EC 1.5.1.3). Catalysed by dihydrofolate reductase: RN70_06730.
Molybdoenzyme molybdenum cofactor => Guanylyl molybdenum cofactor. Molybdoenzyme molybdenum cofactor + GTP <=> Guanylyl molybdenum cofactor + Diphosphate (R11581, EC 2.7.7.77). Catalysed by molybdenum cofactor guanylyltransferase: RN70_03160.
Chorismate => 4-Amino-4-deoxychorismate. Chorismate + L-Glutamine <=> 4-Amino-4-deoxychorismate + L-Glutamate (R01716, EC 2.6.1.85). Catalysed by para-aminobenzoate synthetase component II: RN70_10445; para-aminobenzoate synthetase component I: RN70_10440.
4-Amino-4-deoxychorismate => 4-Aminobenzoate. 4-Amino-4-deoxychorismate <=> 4-Aminobenzoate + Pyruvate (R05553, EC 4.1.3.38). Catalysed by 4-amino-4-deoxychorismate lyase: RN70_10435.
THF-polyglutamate <=> THF-polyglutamate. ATP + THF-polyglutamate(n) + L-Glutamate <=> ADP + Orthophosphate + THF-polyglutamate(n+1) (R04241, EC 6.3.2.17). Catalysed by dihydrofolate synthase / folylpolyglutamate synthase: RN70_05690.

Modules complete in this genome
Molybdenum cofactor biosynthesis, GTP => molybdenum cofactor (M00880)
PreQ1 biosynthesis, GTP => 7-Aminomethyl-7-deazaguanine (M00988)
